Pentose phosphate pathway in Aliiglaciecola lipolytica E3
Subsystem of EMBL GEMs Aliiglaciecola lipolytica E3, a genome-scale metabolic model of Aliiglaciecola lipolytica E3. It holds 13 reactions and 12 genes.
The model file names no subsystems; reactions are grouped by the subsystem or pathway that their identifiers have in BiGG, VMH, KEGG or MetaCyc, so a group may be only a fragment of its pathway.

1. Glucose 6-phosphate dehydrogenase, EC 1.1.1.49
   D-Glucose 6-phosphate + NADP+ ⇌ 6-phospho-D-glucono-1,5-lactone + H+ + NADPH  (cytosol)
   Genes: WP_008844384.1

2. 6-phosphogluconolactonase, EC 3.1.1.31
   6-phospho-D-glucono-1,5-lactone + H2O → 6-Phospho-D-gluconate + H+  (cytosol)
   Genes: WP_008844383.1

3. 6-phosphogluconate dehydratase, EC 4.2.1.12
   6-Phospho-D-gluconate → 2-Dehydro-3-deoxy-D-gluconate 6-phosphate + H2O  (cytosol)
   Genes: WP_008844382.1

4. 2-dehydro-3-deoxy-phosphogluconate aldolase, EC 4.1.2.55
   2-Dehydro-3-deoxy-D-gluconate 6-phosphate → Glyceraldehyde 3-phosphate + Pyruvate  (cytosol)
   Genes: WP_008844380.1

5. Transaldolase, EC 2.2.1.2
   Glyceraldehyde 3-phosphate + Sedoheptulose 7-phosphate ⇌ D-Erythrose 4-phosphate + D-Fructose 6-phosphate  (cytosol)
   Genes: WP_008845448.1

6. Sedoheptulose 1,7-bisphosphate D-glyceraldehyde-3-phosphate-lyase, EC 4.1.2.13
   Sedoheptulose 1,7-bisphosphate ⇌ Dihydroxyacetone phosphate + D-Erythrose 4-phosphate  (cytosol)
   Genes: WP_008845483.1

7. Transketolase, EC 2.2.1.1
   D-Erythrose 4-phosphate + D-Xylulose 5-phosphate ⇌ D-Fructose 6-phosphate + Glyceraldehyde 3-phosphate  (cytosol)
   Genes: WP_008845480.1

8. Transketolase, EC 2.2.1.1
   Alpha-D-Ribose 5-phosphate + D-Xylulose 5-phosphate ⇌ Glyceraldehyde 3-phosphate + Sedoheptulose 7-phosphate  (cytosol)
   Genes: WP_008845480.1

9. Phosphofructokinase (s7p), EC 2.7.1.11
   ATP + Sedoheptulose 7-phosphate → ADP + H+ + Sedoheptulose 1,7-bisphosphate  (cytosol)
   Genes: WP_008844051.1

10. Phosphogluconate dehydrogenase, EC 1.1.1.44
   6-Phospho-D-gluconate + NADP+ → CO2 + NADPH + D-Ribulose 5-phosphate  (cytosol)
   Genes: WP_008842887.1

11. Ribulose 5-phosphate 3-epimerase, EC 5.1.3.1
   D-Ribulose 5-phosphate ⇌ D-Xylulose 5-phosphate  (cytosol)
   Genes: WP_008845855.1

12. Ribose-5-phosphate isomerase, EC 5.3.1.6
   Alpha-D-Ribose 5-phosphate ⇌ D-Ribulose 5-phosphate  (cytosol)
   Genes: WP_008843011.1

13. Glucose 6 phosphate isomerase, EC 5.3.1.9
   D-Glucose 6-phosphate ⇌ Beta D glucose 6 phosphate  (cytosol)
   Genes: WP_008845447.1

Genes: WP_008844380.1, WP_008844382.1, WP_008845483.1, WP_008844384.1, WP_008845447.1, WP_008842887.1, WP_008844051.1, WP_008844383.1, WP_008845855.1, WP_008843011.1, WP_008845448.1, WP_008845480.1